Pathway: Carbapenem biosynthesis - Thalassobellus suaedae
KEGG pathway tsx00332
Organism: Thalassobellus suaedae (Prokaryotes > Bacteria > Bacteroidota > Thalassobellus)
Projected from a reference pathway through KEGG orthologs, so not all of it need apply to this organism.
Only part of this genome's gene assignments is listed here.
Class: Metabolism > Biosynthesis of other secondary metabolites

Reactions
- L-Glutamate => L-Glutamyl 5-phosphate. ATP + L-Glutamate <=> ADP + L-Glutamyl 5-phosphate (R00239, EC 2.7.2.11). Catalysed by glutamate 5-kinase: proB (RHP49_04945), proB (RHP49_13115).
- L-Glutamyl 5-phosphate => L-Glutamate 5-semialdehyde. L-Glutamate 5-semialdehyde + Orthophosphate + NADP+ <=> L-Glutamyl 5-phosphate + NADPH + H+ (R03313, EC 1.2.1.41). Catalysed by glutamate-5-semialdehyde dehydrogenase: RHP49_04950.
